9597 (GEMsforTrophicLevels): Transport reactions (part 1 of 19)
Organism: Pan paniscus
4179 reactions and 603 genes.

1. HMR_7294
   glucosyl-(alpha-D-mannosyl)6-beta-D-mannosyl-diacetylchitobiosyl-L-asparagine (protein) [endoplasmic reticulum] -> glucosyl-(alpha-D-mannosyl)6-beta-D-mannosyl-diacetylchitobiosyl-L-asparagine (protein) [Golgi apparatus]

2. HMR_7295
   (alpha-D-Glucosyl)3-(alpha-D-mannosyl)8-beta-D-mannosyl-diacetylchitobiosyl-L-asparagine (protein) [endoplasmic reticulum] -> (alpha-D-Glucosyl)3-(alpha-D-mannosyl)8-beta-D-mannosyl-diacetylchitobiosyl-L-asparagine (protein) [Golgi apparatus]

3. HMR_7296
   (alpha-D-Glucosyl)2-(alpha-D-mannosyl)8-beta-D-mannosyl-diacetylchitobiosyl-L-asparagine (protein) [endoplasmic reticulum] -> (alpha-D-Glucosyl)2-(alpha-D-mannosyl)8-beta-D-mannosyl-diacetylchitobiosyl-L-asparagine (protein) [Golgi apparatus]

4. HMR_7297
   (alpha-D-Glucosyl)-(alpha-D-mannosyl)8-beta-D-mannosyl-diacetylchitobiosyl-L-asparagine (protein) [endoplasmic reticulum] -> (alpha-D-Glucosyl)-(alpha-D-mannosyl)8-beta-D-mannosyl-diacetylchitobiosyl-L-asparagine (protein) [Golgi apparatus]

5. HMR_7298
   glucosyl-(alpha-D-mannosyl)7-beta-D-mannosyl-diacetylchitobiosyl-L-asparagine, isoform B (protein) [endoplasmic reticulum] -> glucosyl-(alpha-D-mannosyl)7-beta-D-mannosyl-diacetylchitobiosyl-L-asparagine, isoform B (protein) [Golgi apparatus]

6. HMR_7299
   glucosyl-(alpha-D-mannosyl)7-beta-D-mannosyl-diacetylchitobiosyl-L-asparagine, isoform C (protein) [endoplasmic reticulum] -> glucosyl-(alpha-D-mannosyl)7-beta-D-mannosyl-diacetylchitobiosyl-L-asparagine, isoform C (protein) [Golgi apparatus]

7. HMR_7300
   (alpha-D-mannosyl)7-beta-D-mannosyl-diacetylchitobiosyl-L-asparagine, isoform B (protein) [endoplasmic reticulum] -> (alpha-D-mannosyl)7-beta-D-mannosyl-diacetylchitobiosyl-L-asparagine, isoform B (protein) [Golgi apparatus]

8. HMR_2514
   (4Z,7Z,10Z,13Z,16Z,19Z)-docosahexaenoyl-CoA [cytosol] <-> (4Z,7Z,10Z,13Z,16Z,19Z)-docosahexaenoyl-CoA [peroxisome]

9. HMR_2412
   (4Z,7Z,10Z,13Z,16Z)-docosapentaenoyl-CoA [cytosol] <-> (4Z,7Z,10Z,13Z,16Z)-docosapentaenoyl-CoA [peroxisome]

10. HMR 3106
   acetyl-CoA [cytosol] <-> acetyl-CoA [peroxisome]

11. HMR_3481
   phytanoyl-CoA [cytosol] <-> phytanoyl-CoA [peroxisome]
   Genes: SCP2

12. HMR_3517
   4(R),8-dimethyl-nonanoyl-CoA [cytosol] <-> 4(R),8-dimethyl-nonanoyl-CoA [peroxisome]

13. HMR_1619, EC 6.2.1.7
   3alpha,7alpha,12alpha-trihydroxy-5beta-cholestanate [cytosol] <-> 3alpha,7alpha,12alpha-trihydroxy-5beta-cholestanate [endoplasmic reticulum]
   Genes: SLC27A5 or SLC27A2
   Evidence: PMID 12543708

14. Cholate Coenzyme A Ligase, EC 6.2.1.7
   3alpha,7alpha,12alpha-trihydroxy-5beta-cholestanate [cytosol] <-> 3alpha,7alpha,12alpha-trihydroxy-5beta-cholestanate [mitochondria]
   Genes: SLC27A5 or SLC27A2
   Evidence: PMID 12543708

15. Lipid, Flip-Flop Intracellular Transport, EC 2.3.1.21
   3alpha,7alpha,12alpha-trihydroxy-5beta-cholestanate [mitochondria] <-> 3alpha,7alpha,12alpha-trihydroxy-5beta-cholestanate [peroxisome]
   Evidence: PMID 12840657

16. HMR 1623
   3alpha,7alpha,12alpha-trihydroxy-5beta-cholestanate [cytosol] <-> 3alpha,7alpha,12alpha-trihydroxy-5beta-cholestanate [peroxisome]

17. HMR_1622
   3alpha,7alpha,12alpha-trihydroxy-5beta-cholestanate [cytosol] + ATP [cytosol] + H2O [cytosol] -> 3alpha,7alpha,12alpha-trihydroxy-5beta-cholestanate [peroxisome] + ADP [cytosol] + H+ [cytosol] + Pi [cytosol]
   Genes: ABCD3
   Evidence: PMID 17173541

18. 7Alpha-Hydroxycholest-4-En-3-One 12Alpha-Hydroxylase, EC 1.14.13.95
   25(R)THCA-CoA [cytosol] <-> 25(R)THCA-CoA [peroxisome]
   Genes: CYP8B1
   Evidence: PMID 12543708

19. 7Alpha-Hydroxycholest-4-En-3-One 12Alpha-Hydroxylase, EC 1.14.13.95
   25(R)THCA-CoA [cytosol] <-> 25(R)THCA-CoA [mitochondria]
   Genes: CYP8B1
   Evidence: PMID 12543708

20. 7Alpha-Hydroxycholest-4-En-3-One 12Alpha-Hydroxylase, EC 1.14.13.95
   25(R)THCA-CoA [cytosol] <-> 25(R)THCA-CoA [endoplasmic reticulum]
   Genes: CYP8B1
   Evidence: PMID 12543708

21. Postulated Transport Reaction
   25(R)THCA-CoA [endoplasmic reticulum] + ATP [endoplasmic reticulum] + H2O [endoplasmic reticulum] -> 25(R)THCA-CoA [peroxisome] + ADP [endoplasmic reticulum] + H+ [endoplasmic reticulum] + Pi [endoplasmic reticulum]
   Evidence: PMID 12543708, 17034878

22. Cholate Coenzyme A Ligase, EC 6.2.1.7
   cholate [peroxisome] -> cholate [cytosol]
   Genes: SLC27A5 or SLC27A2
   Evidence: PMID 12543708

23. HMR_1850
   cholate [cytosol] <-> cholate [endoplasmic reticulum]
   Evidence: PMID 15975683

24. HMR_8658
   ATP [cytosol] + cholate [cytosol] + H2O [cytosol] -> ADP [cytosol] + cholate [extracellular] + H+ [cytosol] + Pi [cytosol]
   Genes: ABCB11 or ABCC3

25. HMR_8659
   cholate [extracellular] + HCO3- [cytosol] -> cholate [cytosol] + HCO3- [extracellular]
   Genes: SLCO1A2 or SLCO1B1

26. HMR_1898
   glutathionyl-leukotriene C4 [cytosol] + HCO3- [cytosol] + noradrenaline [extracellular] <-> glutathionyl-leukotriene C4 [extracellular] + HCO3- [extracellular] + noradrenaline [cytosol]
   Genes: SLCO1A2 or SLC7A9
   Evidence: PMID 14579113

27. HMR_1901
   glutathionyl-leukotriene C4 [cytosol] + HCO3- [cytosol] + serotonin [extracellular] <-> glutathionyl-leukotriene C4 [extracellular] + HCO3- [extracellular] + serotonin [cytosol]
   Genes: SLCO1A2 or SLC7A9
   Evidence: PMID 14579113

28. HMR_1904
   acetylcholine [extracellular] + glutathionyl-leukotriene C4 [cytosol] + HCO3- [cytosol] <-> acetylcholine [cytosol] + glutathionyl-leukotriene C4 [extracellular] + HCO3- [extracellular]
   Genes: SLCO1A2 or SLC7A9
   Evidence: PMID 14579113

29. HMR_1905
   acetylcholine [extracellular] + HCO3- [cytosol] + S-glutathionyl-2-4-dinitrobenzene [cytosol] <-> acetylcholine [cytosol] + HCO3- [extracellular] + S-glutathionyl-2-4-dinitrobenzene [extracellular]
   Genes: SLCO1A2 or SLC7A9
   Evidence: PMID 14579113

30. HMR_1906
   acetylcholine [extracellular] + HCO3- [cytosol] + S-glutathionyl-ethacrynic acid [cytosol] <-> acetylcholine [cytosol] + HCO3- [extracellular] + S-glutathionyl-ethacrynic acid [extracellular]
   Genes: SLCO1A2 or SLC7A9
   Evidence: PMID 14579113

31. HMR_6216
   acetylcholine [extracellular] + GSH [cytosol] + HCO3- [cytosol] <-> acetylcholine [cytosol] + GSH [extracellular] + HCO3- [extracellular]
   Genes: SLCO1A2
   Evidence: PMID 14579113

32. HMR_6245
   acetylcholine [cytosol] <-> acetylcholine [extracellular]
   Genes: SLC22A3 or SLC22A2 or SLC22A1
   Evidence: PMID 12883891

33. HMR_7681
   3 acetylcholine [cytosol] + 2 ATP [cytosol] + 2 H2O [cytosol] -> 3 acetylcholine [extracellular] + 2 ADP [cytosol] + 2 H+ [cytosol] + 2 Pi [cytosol]
   Genes: SLC18A3

34. HMR_8363
   acetylcholine [cytosol] <-> acetylcholine [nucleus]

35. Acetylcholine Secretion via Secretory Vesicle (ATP Driven)
   acetylcholine [cytosol] + ATP [cytosol] + H2O [cytosol] -> acetylcholine [extracellular] + ADP [cytosol] + H+ [cytosol] + Pi [cytosol]
   Genes: SLC18A3
   Evidence: PMID 12827358, 15383652

36. HMR_4436
   GSH [cytosol] + HCO3- [cytosol] + histamine [extracellular] <-> GSH [extracellular] + HCO3- [extracellular] + histamine [cytosol]
   Genes: SLCO1A2
   Evidence: PMID 14579113

37. HMR_6060
   GSH [cytosol] + HCO3- [cytosol] + lithocholate [extracellular] <-> GSH [extracellular] + HCO3- [extracellular] + lithocholate [cytosol]
   Genes: SLCO1A2
   Evidence: PMID 11076394, 11076396, 14579113

38. HMR_6061
   GSH [cytosol] + HCO3- [cytosol] + taurolithocholate [extracellular] <-> GSH [extracellular] + HCO3- [extracellular] + taurolithocholate [cytosol]
   Genes: SLCO1A2
   Evidence: PMID 11076394, 11076396, 14579113

39. HMR_6062
   glycolithocholate [extracellular] + GSH [cytosol] + HCO3- [cytosol] <-> glycolithocholate [cytosol] + GSH [extracellular] + HCO3- [extracellular]
   Genes: SLCO1A2
   Evidence: PMID 11076394, 11076396, 14579113

40. HMR_6074
   glutathionyl-leukotriene C4 [cytosol] + glycolithocholate [extracellular] + HCO3- [cytosol] <-> glutathionyl-leukotriene C4 [extracellular] + glycolithocholate [cytosol] + HCO3- [extracellular]
   Genes: SLCO1A2
   Evidence: PMID 11076394, 11076396, 14579113

41. HMR_1907
   dopamine [extracellular] + glutathionyl-leukotriene C4 [cytosol] + HCO3- [cytosol] <-> dopamine [cytosol] + glutathionyl-leukotriene C4 [extracellular] + HCO3- [extracellular]
   Genes: SLCO1A2 or SLC7A9
   Evidence: PMID 14579113

42. HMR_1908
   dopamine [extracellular] + HCO3- [cytosol] + S-glutathionyl-2-4-dinitrobenzene [cytosol] <-> dopamine [cytosol] + HCO3- [extracellular] + S-glutathionyl-2-4-dinitrobenzene [extracellular]
   Genes: SLCO1A2 or SLC7A9
   Evidence: PMID 14579113

43. HMR_1909
   dopamine [extracellular] + HCO3- [cytosol] + S-glutathionyl-ethacrynic acid [cytosol] <-> dopamine [cytosol] + HCO3- [extracellular] + S-glutathionyl-ethacrynic acid [extracellular]
   Genes: SLCO1A2 or SLC7A9
   Evidence: PMID 14579113

44. HMR_6217
   dopamine [extracellular] + GSH [cytosol] + HCO3- [cytosol] <-> dopamine [cytosol] + GSH [extracellular] + HCO3- [extracellular]
   Genes: SLCO1A2
   Evidence: PMID 14579113

45. HMR_6732
   dopamine [cytosol] <-> dopamine [extracellular]
   Genes: SLC22A3 or SLC22A2 or SLC22A1 or SLC29A4
   Evidence: PMID 12883891

46. HMR_6733
   dopamine [extracellular] + 2 Na+ [extracellular] -> dopamine [cytosol] + 2 Na+ [cytosol]
   Genes: SLC6A3 or SLC6A2

47. HMR_7636
   2 ATP [cytosol] + 3 dopamine [cytosol] + 2 H2O [cytosol] -> 2 ADP [cytosol] + 3 dopamine [extracellular] + 2 H+ [cytosol] + 2 Pi [cytosol]
   Genes: SLC18A2 or SLC18A1

48. HMR 9614
   dopamine [extracellular] + Na+ [extracellular] -> dopamine [cytosol] + Na+ [cytosol]
   Genes: SLC6A3

49. HMR_7760
   dopamine [cytosol] + H+ [inner mitochondria] -> dopamine [mitochondria] + H+ [mitochondria]
   Genes: SLC29A4

50. HMR_7761
   dopamine [cytosol] <-> dopamine [Golgi apparatus]
   Genes: SLC29A4

51. Secretion of Dopamine via Secretory Vesicle (ATP Driven), EC 2.1.1.6
   ATP [cytosol] + dopamine [cytosol] + H2O [cytosol] -> ADP [cytosol] + dopamine [extracellular] + H+ [cytosol] + Pi [cytosol]
   Genes: SLC18A2 or SLC18A1
   Evidence: PMID 12827358, 15383652

52. Dopa Transport by Ent4
   dopamine [extracellular] + H+ [extracellular] <-> dopamine [cytosol] + H+ [cytosol]
   Genes: SLC29A4

53. HMR_6063
   GSH [cytosol] + HCO3- [cytosol] + ursodeoxycholate [extracellular] <-> GSH [extracellular] + HCO3- [extracellular] + ursodeoxycholate [cytosol]
   Genes: SLCO1A2
   Evidence: PMID 11076394, 11076396, 14579113

54. HMR_6064
   GSH [cytosol] + HCO3- [cytosol] + tauroursodeoxycholate [extracellular] <-> GSH [extracellular] + HCO3- [extracellular] + tauroursodeoxycholate [cytosol]
   Genes: SLCO1A2
   Evidence: PMID 11076394, 11076396, 14579113

55. HMR_6065
   glycoursodeoxycholate [extracellular] + GSH [cytosol] + HCO3- [cytosol] <-> glycoursodeoxycholate [cytosol] + GSH [extracellular] + HCO3- [extracellular]
   Genes: SLCO1A2
   Evidence: PMID 11076394, 11076396, 14579113

56. HMR_6083
   glutathionyl-leukotriene C4 [cytosol] + glycoursodeoxycholate [extracellular] + HCO3- [cytosol] <-> glutathionyl-leukotriene C4 [extracellular] + glycoursodeoxycholate [cytosol] + HCO3- [extracellular]
   Genes: SLCO1A2
   Evidence: PMID 11076394, 11076396, 14579113

57. HMR_4433
   glutathionyl-leukotriene C4 [cytosol] + HCO3- [cytosol] + histamine [extracellular] <-> glutathionyl-leukotriene C4 [extracellular] + HCO3- [extracellular] + histamine [cytosol]
   Genes: SLCO1A2
   Evidence: PMID 14579113

58. HMR_6068
   glutathionyl-leukotriene C4 [cytosol] + HCO3- [cytosol] + lithocholate [extracellular] <-> glutathionyl-leukotriene C4 [extracellular] + HCO3- [extracellular] + lithocholate [cytosol]
   Genes: SLCO1A2
   Evidence: PMID 11076394, 11076396, 14579113

59. HMR_6071
   glutathionyl-leukotriene C4 [cytosol] + HCO3- [cytosol] + taurolithocholate [extracellular] <-> glutathionyl-leukotriene C4 [extracellular] + HCO3- [extracellular] + taurolithocholate [cytosol]
   Genes: SLCO1A2
   Evidence: PMID 11076394, 11076396, 14579113

60. HMR_6077
   glutathionyl-leukotriene C4 [cytosol] + HCO3- [cytosol] + ursodeoxycholate [extracellular] <-> glutathionyl-leukotriene C4 [extracellular] + HCO3- [extracellular] + ursodeoxycholate [cytosol]
   Genes: SLCO1A2
   Evidence: PMID 11076394, 11076396, 14579113

61. HMR_6080
   glutathionyl-leukotriene C4 [cytosol] + HCO3- [cytosol] + tauroursodeoxycholate [extracellular] <-> glutathionyl-leukotriene C4 [extracellular] + HCO3- [extracellular] + tauroursodeoxycholate [cytosol]
   Genes: SLCO1A2
   Evidence: PMID 11076394, 11076396, 14579113

62. HMR_6086
   glutathionyl-leukotriene C4 [cytosol] + HCO3- [cytosol] + sulfoglycolithocholate [extracellular] <-> glutathionyl-leukotriene C4 [extracellular] + HCO3- [extracellular] + sulfoglycolithocholate [cytosol]
   Genes: SLCO1A2
   Evidence: PMID 11076394, 11076396, 14579113

63. HMR_6089
   glutathionyl-leukotriene C4 [cytosol] + HCO3- [cytosol] + sulfotaurolithocholate [extracellular] <-> glutathionyl-leukotriene C4 [extracellular] + HCO3- [extracellular] + sulfotaurolithocholate [cytosol]
   Genes: SLCO1A2
   Evidence: PMID 11076394, 11076396, 14579113

64. HMR_6092
   glutathionyl-leukotriene C4 [cytosol] + HCO3- [cytosol] + sulfochenodeoxycholate [extracellular] <-> glutathionyl-leukotriene C4 [extracellular] + HCO3- [extracellular] + sulfochenodeoxycholate [cytosol]
   Genes: SLCO1A2
   Evidence: PMID 11076394, 11076396, 14579113

65. HMR_6108
   bilirubin [extracellular] + glutathionyl-leukotriene C4 [cytosol] + HCO3- [cytosol] <-> bilirubin [cytosol] + glutathionyl-leukotriene C4 [extracellular] + HCO3- [extracellular]
   Genes: SLCO1A2
   Evidence: PMID 14579113, 11076396

66. HMR_6095
   bilirubin [extracellular] + GSH [cytosol] + HCO3- [cytosol] <-> bilirubin [cytosol] + GSH [extracellular] + HCO3- [extracellular]
   Genes: SLCO1A2
   Evidence: PMID 11076394, 11076396, 14579113

67. HMR_6109
   bilirubin [extracellular] + HCO3- [cytosol] + S-glutathionyl-2-4-dinitrobenzene [cytosol] <-> bilirubin [cytosol] + HCO3- [extracellular] + S-glutathionyl-2-4-dinitrobenzene [extracellular]
   Genes: SLCO1A2
   Evidence: PMID 14579113, 11076396

68. HMR_6110
   bilirubin [extracellular] + HCO3- [cytosol] + S-glutathionyl-ethacrynic acid [cytosol] <-> bilirubin [cytosol] + HCO3- [extracellular] + S-glutathionyl-ethacrynic acid [extracellular]
   Genes: SLCO1A2
   Evidence: PMID 14579113, 11076396

69. HMR_4765
   bilirubin [cytosol] <-> bilirubin [endoplasmic reticulum]
   Evidence: PMID 12883891, 12856180, 11023036, 1554704, 18021224, 4553030, 793184, 8725559, 8781017, 12739169

70. HMR_5004
   bilirubin [cytosol] + Na+ [cytosol] <-> bilirubin [endoplasmic reticulum] + Na+ [endoplasmic reticulum]
   Genes: CP
   Evidence: PMID 11023036, 1554704, 18021224, 4553030, 8725559

71. HMR_1899
   HCO3- [cytosol] + noradrenaline [extracellular] + S-glutathionyl-2-4-dinitrobenzene [cytosol] <-> HCO3- [extracellular] + noradrenaline [cytosol] + S-glutathionyl-2-4-dinitrobenzene [extracellular]
   Genes: SLCO1A2 or SLC7A9
   Evidence: PMID 14579113

72. HMR_1900
   HCO3- [cytosol] + noradrenaline [extracellular] + S-glutathionyl-ethacrynic acid [cytosol] <-> HCO3- [extracellular] + noradrenaline [cytosol] + S-glutathionyl-ethacrynic acid [extracellular]
   Genes: SLCO1A2 or SLC7A9
   Evidence: PMID 14579113

73. HMR_1902
   HCO3- [cytosol] + serotonin [extracellular] + S-glutathionyl-2-4-dinitrobenzene [cytosol] <-> HCO3- [extracellular] + serotonin [cytosol] + S-glutathionyl-2-4-dinitrobenzene [extracellular]
   Genes: SLCO1A2 or SLC7A9
   Evidence: PMID 14579113

74. HMR_1903
   HCO3- [cytosol] + serotonin [extracellular] + S-glutathionyl-ethacrynic acid [cytosol] <-> HCO3- [extracellular] + serotonin [cytosol] + S-glutathionyl-ethacrynic acid [extracellular]
   Genes: SLCO1A2 or SLC7A9
   Evidence: PMID 14579113

75. HMR_4434
   HCO3- [cytosol] + histamine [extracellular] + S-glutathionyl-2-4-dinitrobenzene [cytosol] <-> HCO3- [extracellular] + histamine [cytosol] + S-glutathionyl-2-4-dinitrobenzene [extracellular]
   Genes: SLCO1A2
   Evidence: PMID 14579113

76. HMR_4435
   HCO3- [cytosol] + histamine [extracellular] + S-glutathionyl-ethacrynic acid [cytosol] <-> HCO3- [extracellular] + histamine [cytosol] + S-glutathionyl-ethacrynic acid [extracellular]
   Genes: SLCO1A2
   Evidence: PMID 14579113

77. HMR_6066
   GSH [cytosol] + HCO3- [cytosol] + sulfoglycolithocholate [extracellular] <-> GSH [extracellular] + HCO3- [extracellular] + sulfoglycolithocholate [cytosol]
   Genes: SLCO1A2
   Evidence: PMID 11076394, 11076396, 14579113

78. HMR_6067
   GSH [cytosol] + HCO3- [cytosol] + sulfotaurolithocholate [extracellular] <-> GSH [extracellular] + HCO3- [extracellular] + sulfotaurolithocholate [cytosol]
   Genes: SLCO1A2
   Evidence: PMID 11076394, 11076396, 14579113

79. HMR_6097
   GSH [cytosol] + HCO3- [cytosol] + thyroxine [extracellular] <-> GSH [extracellular] + HCO3- [extracellular] + thyroxine [cytosol]
   Genes: SLCO1A2
   Evidence: PMID 11076394, 11076396, 14579113

80. HMR_6099
   GSH [cytosol] + HCO3- [cytosol] + triiodothyronine [extracellular] <-> GSH [extracellular] + HCO3- [extracellular] + triiodothyronine [cytosol]
   Genes: SLCO1A2
   Evidence: PMID 11076394, 11076396, 14579113

81. HMR_6100
   GSH [cytosol] + HCO3- [cytosol] + reverse triiodthyronine [extracellular] <-> GSH [extracellular] + HCO3- [extracellular] + reverse triiodthyronine [cytosol]
   Genes: SLCO1A2
   Evidence: PMID 11076394, 11076396, 14579113

82. HMR_6102
   GSH [cytosol] + HCO3- [cytosol] + prostaglandin E2 [extracellular] <-> GSH [extracellular] + HCO3- [extracellular] + prostaglandin E2 [cytosol]
   Genes: SLCO1A2
   Evidence: PMID 11076394, 11076396, 14579113

83. HMR_6103
   GSH [cytosol] + HCO3- [cytosol] + leukotriene C4 [extracellular] <-> GSH [extracellular] + HCO3- [extracellular] + leukotriene C4 [cytosol]
   Genes: SLCO1B1
   Evidence: PMID 11076394, 11076396, 14579113

84. HMR_6104
   bilirubin-bisglucuronoside [extracellular] + GSH [cytosol] + HCO3- [cytosol] <-> bilirubin-bisglucuronoside [cytosol] + GSH [extracellular] + HCO3- [extracellular]
   Genes: SLCO1B1
   Evidence: PMID 11076394, 11076396, 14579113

85. HMR_6136
   bilirubin-bisglucuronoside [extracellular] + glutathionyl-leukotriene C4 [cytosol] + HCO3- [cytosol] <-> bilirubin-bisglucuronoside [cytosol] + glutathionyl-leukotriene C4 [extracellular] + HCO3- [extracellular]
   Genes: SLCO1B1
   Evidence: PMID 14579113, 11076396

86. HMR_6137
   bilirubin-bisglucuronoside [extracellular] + HCO3- [cytosol] + S-glutathionyl-2-4-dinitrobenzene [cytosol] <-> bilirubin-bisglucuronoside [cytosol] + HCO3- [extracellular] + S-glutathionyl-2-4-dinitrobenzene [extracellular]
   Genes: SLCO1B1
   Evidence: PMID 14579113, 11076396

87. HMR_6138
   bilirubin-bisglucuronoside [extracellular] + HCO3- [cytosol] + S-glutathionyl-ethacrynic acid [cytosol] <-> bilirubin-bisglucuronoside [cytosol] + HCO3- [extracellular] + S-glutathionyl-ethacrynic acid [extracellular]
   Genes: SLCO1B1
   Evidence: PMID 14579113, 11076396

88. HMR_6250
   bilirubin-bisglucuronoside [cytosol] <-> bilirubin-bisglucuronoside [extracellular]
   Genes: LOC100974185
   Evidence: PMID 12883891, 12856180, 11023036, 1554704, 18021224, 4553030, 793184, 8725559, 8781017, 12739169

89. HMR_8631
   bilirubin-bisglucuronoside [extracellular] + HCO3- [cytosol] -> bilirubin-bisglucuronoside [cytosol] + HCO3- [extracellular]
   Genes: SLCO1B1

90. Glucuronidated Compound Transport
   bilirubin-bisglucuronoside [cytosol] <-> bilirubin-bisglucuronoside [endoplasmic reticulum]

91. HMR_1895
   ATP [endoplasmic reticulum] + bilirubin-bisglucuronoside [endoplasmic reticulum] + H2O [endoplasmic reticulum] -> ADP [endoplasmic reticulum] + bilirubin-bisglucuronoside [extracellular] + H+ [endoplasmic reticulum] + Pi [endoplasmic reticulum]
   Genes: ABCC1 or ABCC3 or ABCC2
   Evidence: PMID 16983557, 16847695

92. HMR_6069
   HCO3- [cytosol] + lithocholate [extracellular] + S-glutathionyl-2-4-dinitrobenzene [cytosol] <-> HCO3- [extracellular] + lithocholate [cytosol] + S-glutathionyl-2-4-dinitrobenzene [extracellular]
   Genes: SLCO1A2
   Evidence: PMID 11076394, 11076396, 14579113

93. HMR_6070
   HCO3- [cytosol] + lithocholate [extracellular] + S-glutathionyl-ethacrynic acid [cytosol] <-> HCO3- [extracellular] + lithocholate [cytosol] + S-glutathionyl-ethacrynic acid [extracellular]
   Genes: SLCO1A2
   Evidence: PMID 11076394, 11076396, 14579113

94. HMR_6072
   HCO3- [cytosol] + S-glutathionyl-2-4-dinitrobenzene [cytosol] + taurolithocholate [extracellular] <-> HCO3- [extracellular] + S-glutathionyl-2-4-dinitrobenzene [extracellular] + taurolithocholate [cytosol]
   Genes: SLCO1A2
   Evidence: PMID 11076394, 11076396, 14579113

95. HMR_6073
   HCO3- [cytosol] + S-glutathionyl-ethacrynic acid [cytosol] + taurolithocholate [extracellular] <-> HCO3- [extracellular] + S-glutathionyl-ethacrynic acid [extracellular] + taurolithocholate [cytosol]
   Genes: SLCO1A2
   Evidence: PMID 11076394, 11076396, 14579113

96. HMR_6075
   glycolithocholate [extracellular] + HCO3- [cytosol] + S-glutathionyl-2-4-dinitrobenzene [cytosol] <-> glycolithocholate [cytosol] + HCO3- [extracellular] + S-glutathionyl-2-4-dinitrobenzene [extracellular]
   Genes: SLCO1A2
   Evidence: PMID 11076394, 11076396, 14579113

97. HMR_6076
   glycolithocholate [extracellular] + HCO3- [cytosol] + S-glutathionyl-ethacrynic acid [cytosol] <-> glycolithocholate [cytosol] + HCO3- [extracellular] + S-glutathionyl-ethacrynic acid [extracellular]
   Genes: SLCO1A2
   Evidence: PMID 11076394, 11076396, 14579113

98. HMR_6078
   HCO3- [cytosol] + S-glutathionyl-2-4-dinitrobenzene [cytosol] + ursodeoxycholate [extracellular] <-> HCO3- [extracellular] + S-glutathionyl-2-4-dinitrobenzene [extracellular] + ursodeoxycholate [cytosol]
   Genes: SLCO1A2
   Evidence: PMID 11076394, 11076396, 14579113

99. HMR_6079
   HCO3- [cytosol] + S-glutathionyl-ethacrynic acid [cytosol] + ursodeoxycholate [extracellular] <-> HCO3- [extracellular] + S-glutathionyl-ethacrynic acid [extracellular] + ursodeoxycholate [cytosol]
   Genes: SLCO1A2
   Evidence: PMID 11076394, 11076396, 14579113

100. HMR_6081
   HCO3- [cytosol] + S-glutathionyl-2-4-dinitrobenzene [cytosol] + tauroursodeoxycholate [extracellular] <-> HCO3- [extracellular] + S-glutathionyl-2-4-dinitrobenzene [extracellular] + tauroursodeoxycholate [cytosol]
   Genes: SLCO1A2
   Evidence: PMID 11076394, 11076396, 14579113

101. HMR_6082
   HCO3- [cytosol] + S-glutathionyl-ethacrynic acid [cytosol] + tauroursodeoxycholate [extracellular] <-> HCO3- [extracellular] + S-glutathionyl-ethacrynic acid [extracellular] + tauroursodeoxycholate [cytosol]
   Genes: SLCO1A2
   Evidence: PMID 11076394, 11076396, 14579113

102. HMR_6084
   glycoursodeoxycholate [extracellular] + HCO3- [cytosol] + S-glutathionyl-2-4-dinitrobenzene [cytosol] <-> glycoursodeoxycholate [cytosol] + HCO3- [extracellular] + S-glutathionyl-2-4-dinitrobenzene [extracellular]
   Genes: SLCO1A2
   Evidence: PMID 11076394, 11076396, 14579113

103. HMR_6085
   glycoursodeoxycholate [extracellular] + HCO3- [cytosol] + S-glutathionyl-ethacrynic acid [cytosol] <-> glycoursodeoxycholate [cytosol] + HCO3- [extracellular] + S-glutathionyl-ethacrynic acid [extracellular]
   Genes: SLCO1A2
   Evidence: PMID 11076394, 11076396, 14579113

104. HMR_6087
   HCO3- [cytosol] + S-glutathionyl-2-4-dinitrobenzene [cytosol] + sulfoglycolithocholate [extracellular] <-> HCO3- [extracellular] + S-glutathionyl-2-4-dinitrobenzene [extracellular] + sulfoglycolithocholate [cytosol]
   Genes: SLCO1A2
   Evidence: PMID 11076394, 11076396, 14579113

105. HMR_6088
   HCO3- [cytosol] + S-glutathionyl-ethacrynic acid [cytosol] + sulfoglycolithocholate [extracellular] <-> HCO3- [extracellular] + S-glutathionyl-ethacrynic acid [extracellular] + sulfoglycolithocholate [cytosol]
   Genes: SLCO1A2
   Evidence: PMID 11076394, 11076396, 14579113

106. HMR_6090
   HCO3- [cytosol] + S-glutathionyl-2-4-dinitrobenzene [cytosol] + sulfotaurolithocholate [extracellular] <-> HCO3- [extracellular] + S-glutathionyl-2-4-dinitrobenzene [extracellular] + sulfotaurolithocholate [cytosol]
   Genes: SLCO1A2
   Evidence: PMID 11076394, 11076396, 14579113

107. HMR_6091
   HCO3- [cytosol] + S-glutathionyl-ethacrynic acid [cytosol] + sulfotaurolithocholate [extracellular] <-> HCO3- [extracellular] + S-glutathionyl-ethacrynic acid [extracellular] + sulfotaurolithocholate [cytosol]
   Genes: SLCO1A2
   Evidence: PMID 11076394, 11076396, 14579113

108. HMR_6093
   HCO3- [cytosol] + S-glutathionyl-2-4-dinitrobenzene [cytosol] + sulfochenodeoxycholate [extracellular] <-> HCO3- [extracellular] + S-glutathionyl-2-4-dinitrobenzene [extracellular] + sulfochenodeoxycholate [cytosol]
   Genes: SLCO1A2
   Evidence: PMID 11076394, 11076396, 14579113

109. HMR_6094
   HCO3- [cytosol] + S-glutathionyl-ethacrynic acid [cytosol] + sulfochenodeoxycholate [extracellular] <-> HCO3- [extracellular] + S-glutathionyl-ethacrynic acid [extracellular] + sulfochenodeoxycholate [cytosol]
   Genes: SLCO1A2
   Evidence: PMID 11076394, 11076396, 14579113

110. HMR_6105
   GSH [cytosol] + HCO3- [cytosol] + thromboxane B2 [extracellular] <-> GSH [extracellular] + HCO3- [extracellular] + thromboxane B2 [cytosol]
   Genes: SLCO1B1
   Evidence: PMID 11076394, 11076396, 14579113

111. HMR_6106
   GSH [cytosol] + HCO3- [cytosol] + leukotriene E4 [extracellular] <-> GSH [extracellular] + HCO3- [extracellular] + leukotriene E4 [cytosol]
   Genes: SLCO1B1
   Evidence: PMID 11076394, 11076396, 14579113

112. HMR_6107
   bilirubin-monoglucuronoside [extracellular] + GSH [cytosol] + HCO3- [cytosol] <-> bilirubin-monoglucuronoside [cytosol] + GSH [extracellular] + HCO3- [extracellular]
   Genes: SLCO1B1
   Evidence: PMID 11076394, 11076396, 14579113

113. HMR_6160
   bilirubin-monoglucuronoside [extracellular] + glutathionyl-leukotriene C4 [cytosol] + HCO3- [cytosol] <-> bilirubin-monoglucuronoside [cytosol] + glutathionyl-leukotriene C4 [extracellular] + HCO3- [extracellular]
   Genes: SLCO1B1
   Evidence: PMID 14579113, 11076396

114. HMR_6161
   bilirubin-monoglucuronoside [extracellular] + HCO3- [cytosol] + S-glutathionyl-2-4-dinitrobenzene [cytosol] <-> bilirubin-monoglucuronoside [cytosol] + HCO3- [extracellular] + S-glutathionyl-2-4-dinitrobenzene [extracellular]
   Genes: SLCO1B1
   Evidence: PMID 14579113, 11076396

115. HMR_6162
   bilirubin-monoglucuronoside [extracellular] + HCO3- [cytosol] + S-glutathionyl-ethacrynic acid [cytosol] <-> bilirubin-monoglucuronoside [cytosol] + HCO3- [extracellular] + S-glutathionyl-ethacrynic acid [extracellular]
   Genes: SLCO1B1
   Evidence: PMID 14579113, 11076396

116. HMR_6258
   bilirubin-monoglucuronoside [cytosol] <-> bilirubin-monoglucuronoside [extracellular]
   Genes: LOC100974185
   Evidence: PMID 12883891, 12856180, 11023036, 1554704, 18021224, 4553030, 793184, 8725559, 8781017, 12739169

117. HMR_8632
   bilirubin-monoglucuronoside [extracellular] + HCO3- [cytosol] -> bilirubin-monoglucuronoside [cytosol] + HCO3- [extracellular]
   Genes: SLCO1B1

118. HMR_8633
   ATP [cytosol] + bilirubin-monoglucuronoside [cytosol] + H2O [cytosol] -> ADP [cytosol] + bilirubin-monoglucuronoside [extracellular] + H+ [cytosol] + Pi [cytosol]
   Genes: ABCC1

119. Glucuronidated Compound Transport
   bilirubin-monoglucuronoside [cytosol] <-> bilirubin-monoglucuronoside [endoplasmic reticulum]

120. HMR 1897
   ATP [endoplasmic reticulum] + bilirubin-monoglucuronoside [endoplasmic reticulum] + H2O [endoplasmic reticulum] -> ADP [endoplasmic reticulum] + bilirubin-monoglucuronoside [extracellular] + H+ [endoplasmic reticulum] + Pi [endoplasmic reticulum]
   Genes: ABCC1 or ABCC2
   Evidence: PMID 16983557, 16847695

121. HMR_6111
   glutathionyl-leukotriene C4 [cytosol] + HCO3- [cytosol] + thyroxine [extracellular] <-> glutathionyl-leukotriene C4 [extracellular] + HCO3- [extracellular] + thyroxine [cytosol]
   Genes: SLCO1A2
   Evidence: PMID 14579113, 11076396

122. HMR_6114
   glutathionyl-leukotriene C4 [cytosol] + HCO3- [cytosol] + triiodothyronine [extracellular] <-> glutathionyl-leukotriene C4 [extracellular] + HCO3- [extracellular] + triiodothyronine [cytosol]
   Genes: SLCO1A2
   Evidence: PMID 14579113, 11076396

123. HMR_6117
   glutathionyl-leukotriene C4 [cytosol] + HCO3- [cytosol] + reverse triiodthyronine [extracellular] <-> glutathionyl-leukotriene C4 [extracellular] + HCO3- [extracellular] + reverse triiodthyronine [cytosol]
   Genes: SLCO1A2
   Evidence: PMID 14579113, 11076396

124. HMR_6120
   glutathionyl-leukotriene C4 [cytosol] + HCO3- [cytosol] + prostaglandin E2 [extracellular] <-> glutathionyl-leukotriene C4 [extracellular] + HCO3- [extracellular] + prostaglandin E2 [cytosol]
   Genes: SLCO1A2
   Evidence: PMID 14579113, 11076396

125. HMR_6123
   arachidonate [extracellular] + glutathionyl-leukotriene C4 [cytosol] + HCO3- [cytosol] <-> arachidonate [cytosol] + glutathionyl-leukotriene C4 [extracellular] + HCO3- [extracellular]
   Genes: SLCO1B1
   Evidence: PMID 14579113, 11076396

126. HMR_0411
   arachidonate [cytosol] + ATP [cytosol] + H2O [cytosol] -> ADP [cytosol] + arachidonate [extracellular] + H+ [cytosol] + Pi [cytosol]
   Genes: ABCA1
   Evidence: PMID 16858612

127. HMR 0016
   0.0001 (10Z)-heptadecenoic acid + 0.0023 (11Z,14Z)-eicosadienoic acid + 0.0003 (11Z,14Z,17Z)-eicosatrienoic acid + 0.0002 (13Z)-eicosenoic acid + 0.003 (13Z)-octadecenoic acid + 0.0001 (13Z,16Z)-docosadienoic acid + 0.0001 (4Z,7Z,10Z,13Z,16Z)-DPA + 0.0001 (6Z,9Z)-octadecadienoic acid + 0.0001 (6Z,9Z,12Z,15Z,18Z)-TPA + 0.0001 (6Z,9Z,12Z,15Z,18Z,21Z)-THA + 0.0001 (7Z)-octadecenoic acid + 0.0004 (7Z)-tetradecenoic acid + 0.0023 (9E)-tetradecenoic acid + 0.0001 (9Z,12Z,15Z,18Z)-TTA + 0.0001 (9Z,12Z,15Z,18Z,21Z)-TPA + 0.0001 10,13,16,19-docosatetraenoic acid + 0.0001 10,13,16-docosatriynoic acid + 0.0001 12,15,18,21-tetracosatetraenoic acid + 0.0001 13,16,19-docosatrienoic acid + 0.0045 7-palmitoleic acid + 0.0002 8,11-eicosadienoic acid + 0.001 9-eicosenoic acid + 0.0037 9-heptadecylenic acid + 0.0008 adrenic acid + 0.0051 arachidonate + 0.0002 behenic acid + 0.0001 cerotic acid + 0.0001 cis-cetoleic acid + 0.0002 cis-erucic acid + 0.0046 cis-gondoic acid + 0.0204 cis-vaccenic acid + 0.0012 DHA + 0.0021 dihomo-gamma-linolenate + 0.0009 DPA + 0.0009 eicosanoate + 0.0001 elaidate + 0.0009 EPA + 0.0005 gamma-linolenate + 0.0001 henicosanoic acid + 0.0061 lauric acid + 0.0001 lignocerate + 0.1573 linoleate + 0.0073 linolenate + 0.0001 margaric acid + 0.0001 mead acid + 0.035 myristic acid + 0.0001 nervonic acid + 0.0001 nonadecylic acid + 0.383 oleate + 0.0004 omega-3-arachidonic acid + 0.2478 palmitate + 0.0395 palmitolate + 0.0039 pentadecylic acid + 0.0001 physeteric acid + 0.0613 stearate + 0.0001 stearidonic acid + 0.0001 tricosanoic acid + 0.0001 tridecylic acid + 0.0001 ximenic acid -> NEFA blood pool out  (extracellular)

128. HMR_0408
   arachidonate [extracellular] -> arachidonate [cytosol]
   Genes: CD36 or FABP5 or FABP2 or SLC27A3 or FABP3 or FABP7 or FABP9 or FABP12 or FABP4 or FABP1 or SLC27A6 or SLC27A4 or SLC27A1 or FABP6
   Evidence: PMID 12883891, 12856180, 11023036, 1554704, 18021224, 4553030, 793184, 8725559, 8781017, 12739169

129. HMR_6124
   arachidonate [extracellular] + HCO3- [cytosol] + S-glutathionyl-2-4-dinitrobenzene [cytosol] <-> arachidonate [cytosol] + HCO3- [extracellular] + S-glutathionyl-2-4-dinitrobenzene [extracellular]
   Genes: SLCO1B1
   Evidence: PMID 14579113, 11076396

130. HMR_6125
   arachidonate [extracellular] + HCO3- [cytosol] + S-glutathionyl-ethacrynic acid [cytosol] <-> arachidonate [cytosol] + HCO3- [extracellular] + S-glutathionyl-ethacrynic acid [extracellular]
   Genes: SLCO1B1
   Evidence: PMID 14579113, 11076396

131. HMR_6218
   arachidonate [extracellular] + GSH [cytosol] + HCO3- [cytosol] <-> arachidonate [cytosol] + GSH [extracellular] + HCO3- [extracellular]
   Genes: SLCO2A1
   Evidence: PMID 11076394, 11076396, 14579113

132. HMR 0984
   arachidonate [cytosol] <-> arachidonate [nucleus]

133. Intracellular Transport
   arachidonate [cytosol] <-> arachidonate [endoplasmic reticulum]

134. Utilized Transport
   arachidonate [cytosol] + L-carnitine [endoplasmic reticulum] <-> arachidonate [endoplasmic reticulum] + L-carnitine [cytosol]
   Evidence: PMID 17466261

135. HMR_8676
   L-carnitine [cytosol] <-> L-carnitine [extracellular]
   Genes: SLC22A4 or SLC22A5

136. HMR_8677
   L-carnitine [extracellular] + Na+ [extracellular] -> L-carnitine [cytosol] + Na+ [cytosol]
   Genes: SLC22A15 or SLC22A16 or SLC22A5

137. HMR_0158
   butyryl-CoA [mitochondria] + L-carnitine [cytosol] <-> butyryl-CoA [cytosol] + L-carnitine [mitochondria]
   Genes: PNPLA3 or SLC33A1 or AGPAT3 or MBOAT7 or OXSM or ELOVL6 or ESCO1 or LPCAT4 or LPGAT1 or ELOVL5 or HYAL3 or LPCAT3 or TAFAZZIN or ELOVL2 or ESCO2 or AGPAT4 or MBOAT2 or EGFR
   Evidence: PMID 14598172, 6361812, 8132483

138. HMR_0157
   butyryl-CoA [cytosol] -> butyryl-CoA [mitochondria]

139. Transport of Hexadecenoate (N-C16:1) via Carnitine Antiport, Mitochondrial, EC 2.7.1.91
   L-carnitine [mitochondria] + palmitolate [cytosol] <-> L-carnitine [cytosol] + palmitolate [mitochondria]
   Evidence: PMID 22041191

140. HMR_2590
   L-carnitine [cytosol] -> L-carnitine [mitochondria]
   Genes: SLC25A20 or SLC22A5
   Evidence: PMID 10460205, 1296165, 16288981, 17466261, 2199597, 6219439, 6361812, 8353366

141. HMR_3026
   L-carnitine [cytosol] <-> L-carnitine [peroxisome]
   Genes: SLC22A5
   Evidence: PMID 10460205, 1296165, 16288981, 17466261, 2199597, 6219439, 6361812, 8353366

142. Facilitated Diffusion
   L-carnitine [cytosol] + L-palmitoylcarnitine [peroxisome] <-> L-carnitine [peroxisome] + L-palmitoylcarnitine [cytosol]
   Evidence: PMID 14598172, 1735445, 18406340, 1988962, 2351134, 2355017, 6361812, 7892212, 8132483

143. Esterification of Butyrylcoa to Butyrylcarnitine for Transport
   butyryl-CoA + L-carnitine <-> CoA + O-butanoylcarnitine  (peroxisome)
   Genes: CROT
   Evidence: PMID 11356164

144. Transport of Bytyrylcarnitine from Peroxisomes
   O-butanoylcarnitine [peroxisome] <-> O-butanoylcarnitine [cytosol]
   Genes: SLC25A20

145. Transport of Bytyrylcarnitine into Mitochondrial Matrix
   O-butanoylcarnitine [cytosol] <-> O-butanoylcarnitine [mitochondria]
   Genes: SLC25A20

146. Transport of Butyryl Carnitine
   O-butanoylcarnitine [extracellular] <-> O-butanoylcarnitine [cytosol]

147. Esterification of Of Hexanoylcoa for Transport into Cytosol
   hexanoyl-CoA + L-carnitine <-> CoA + Hexanoyl Carnitine  (peroxisome)
   Genes: CROT

148. Transport of Hexanoylcarnitine into Cytosol
   Hexanoyl Carnitine [peroxisome] <-> Hexanoyl Carnitine [cytosol]
   Genes: SLC25A20

149. Transport of Hexanoyl Carnitine
   Hexanoyl Carnitine [extracellular] <-> Hexanoyl Carnitine [cytosol]

150. Transport of L-Palmitoylcarnitine
   L-palmitoylcarnitine [cytosol] + Na+ [cytosol] -> Na+ [extracellular] + L-palmitoylcarnitine [extracellular]
   Genes: SLC22A5

151. Transport of L-Palmitoylcarnitine
   L-palmitoylcarnitine [extracellular] <-> L-palmitoylcarnitine [cytosol]

152. HMR_2777
   L-carnitine [cytosol] <-> L-carnitine [endoplasmic reticulum]
   Genes: SLC22A5
   Evidence: PMID 10460205, 1296165, 16288981, 17466261, 2199597, 6219439, 6361812, 8353366

153. Utilized Transport
   L-carnitine [endoplasmic reticulum] + palmitate [cytosol] <-> L-carnitine [cytosol] + palmitate [endoplasmic reticulum]
   Evidence: PMID 17466261

154. L-Carnitine Outward Transport (H+ Antiport)
   H+ [extracellular] + L-carnitine [cytosol] -> H+ [cytosol] + L-carnitine [extracellular]
   Genes: SLC22A4
   Evidence: PMID 12883891

155. Carnitine Transport by Atb0
   chloride [extracellular] + L-carnitine [extracellular] + 2 Na+ [extracellular] -> chloride [cytosol] + L-carnitine [cytosol] + 2 Na+ [cytosol]
   Genes: SLC6A14

156. HMR_5990
   chloride [cytosol] + K+ [cytosol] -> chloride [extracellular] + K+ [extracellular]
   Genes: SLC12A7 or SLC12A6 or SLC12A4 or SLC12A5
   Evidence: PMID 12739168, 8663127

157. HMR_4956
   2 chloride [extracellular] + K+ [extracellular] + Na+ [extracellular] -> 2 chloride [cytosol] + K+ [cytosol] + Na+ [cytosol]
   Genes: SLC12A1 or SLC12A2
   Evidence: PMID 12739168, 8640224

158. Bicarbonate Transport (HCl/ (Hcl/NaHCO3 Exchange)
   chloride [cytosol] + H+ [cytosol] + HCO3- [extracellular] + Na+ [extracellular] <-> chloride [extracellular] + H+ [extracellular] + HCO3- [cytosol] + Na+ [cytosol]
   Genes: SLC4A8 or SLC4A10
   Evidence: PMID 14722772

159. HMR_5454
   chloride [extracellular] + 2 Na+ [extracellular] + taurine [extracellular] -> chloride [cytosol] + 2 Na+ [cytosol] + taurine [cytosol]
   Genes: SLC6A6
   Evidence: PMID 12719981

160. Transport of 3-Ureidopropionate
   chloride [extracellular] + 2 Na+ [extracellular] + 3-ureidopropionate [extracellular] <-> 3-ureidopropionate [cytosol] + chloride [cytosol] + 2 Na+ [cytosol]

161. Transport of 3-Ureidopropionate
   H+ [extracellular] + 3-ureidopropionate [extracellular] <-> 3-ureidopropionate [cytosol] + H+ [cytosol]

162. Transport of 3-Ureidopropionate
   3-ureidopropionate [extracellular] <-> 3-ureidopropionate [cytosol]

163. Betaine Transport by Bgt
   betaine [extracellular] + chloride [extracellular] + Na+ [extracellular] <-> betaine [cytosol] + chloride [cytosol] + Na+ [cytosol]
   Genes: SLC6A12

164. HMR_8890
   betaine [cytosol] <-> betaine [mitochondria]

165. GABA Transport by Bgt
   4-aminobutyrate [extracellular] + chloride [extracellular] + Na+ [extracellular] <-> 4-aminobutyrate [cytosol] + chloride [cytosol] + Na+ [cytosol]
   Genes: SLC6A12

166. HMR_7738
   3 4-aminobutyrate [cytosol] + ATP [cytosol] + H2O [cytosol] -> 3 4-aminobutyrate [extracellular] + ADP [cytosol] + H+ [cytosol] + Pi [cytosol]
   Genes: SLC32A1

167. HMR_4691
   4-aminobutyrate [extracellular] + 2 Na+ [extracellular] -> 4-aminobutyrate [cytosol] + 2 Na+ [cytosol]
   Genes: SLC6A12 or SLC6A13 or SLC6A11 or SLC6A1

168. HMR_4692
   4-aminobutyrate [cytosol] <-> 4-aminobutyrate [mitochondria]